Urea degradation in Nitrospira lenta

Class: Nitrogen metabolism. Proteins placed by automatic annotation (unreviewed entries).

Sub-pathway: CO(2) and NH(3) from urea (urease route)
Step 1 of 1: urease (EC 3.5.1.5). Genes: ureC (NITLEN_110030, A0A0K2GX61), ureB (NITLEN_110031, A0A0K2GX69), ureA (NITLEN_110032, A0A0K2GY41)
  urea + 2 H2O + H(+) = hydrogencarbonate + 2 NH4(+) [RHEA:20557]
